Organism: Gonapodya prolifera JEL478. Proteins placed by automatic annotation (unreviewed entries).

Sub-pathway: (S)-3-hydroxy-3-methylglutaryl-CoA from 3-isovaleryl-CoA
Step 2 of 3: methylcrotonoyl-CoA carboxylase (EC 6.4.1.4). Genes: M427DRAFT_159006 (A0A139A265), M427DRAFT_101458 (A0A139A750)
  3-methylbut-2-enoyl-CoA + hydrogencarbonate + ATP = 3-methyl-(2E)-glutaconyl-CoA + ADP + phosphate + H(+) [RHEA:13589]

Not placed at a step:
Member: propionyl-CoA carboxylase (EC 6.4.1.3). Genes: M427DRAFT_137462 (A0A139A7A9), M427DRAFT_71010 (A0A139ABW6)
  butanoyl-CoA + hydrogencarbonate + ATP = (2S)-ethylmalonyl-CoA + ADP + phosphate + H(+) [RHEA:59520]
  propanoyl-CoA + hydrogencarbonate + ATP = (S)-methylmalonyl-CoA + ADP + phosphate + H(+) [RHEA:23720]

Pathway: L-leucine degradation (amino-acid degradation) in Gonapodya prolifera JEL478.
